Organism: Sediminicola YIK13, genome GCF_001430825.1 (Bacteroidota); 5 of 27 orthologous groups of one pathway present.

- GspD, Type II/type III secretion systems/type IV pilus secretin GspD/PulD/PilQ/YscC/InvG/EscC/HrcC,GspD/ SctC family (COG1450): SB49_RS14000 (WP_062057737.1, 740 aa)
- GspE, Type II secretion system/type IV pilus assembly ATPase GspE/PulE/PilB (COG2804): SB49_RS14005 (WP_062057740.1, 473 aa)
- GspF, Type II secretion system/type IV pilus membrane platform protein GspF/PulF/PilC (COG1459): SB49_RS14160 (WP_062057823.1, 378 aa)
- PulJ, Type II secretion system protein PulJ/XcpW (COG4795): SB49_RS14155 (WP_062057820.1, 154 aa)
- PilF, Type IV pilus assembly pilotin PilF, contains TPR repeats (COG3063): SB49_RS02135 (WP_062053414.1, 420 aa), SB49_RS08385 (WP_062055623.1, 259 aa)
Not found in this genome: EpsS (COG6003), FimT (COG4970), GspC (COG3031), GspL (COG4972), GspM (COG3166), GspN (COG6001), GspO (COG1989), GspO (COG2165), GspS (COG6002), ComE (COG4796), PilO (COG3167), FimV (COG3170), PilA (COG4969), PilE (COG4968), PilJ (COG6004), PilT (COG2805), PilV (COG4967), PilW (COG4966), PilX (COG4726), PilY1 (COG3419), PilX2 (COG6006), PilY2 (COG6005)

Pathway or system: Type II secretion/Type IV pili.
